Aeromonas_bestiarum_S11_bc11_testmultiplegenomes (TheMEMOLab/SalmonMicrobialGenomeAtlas_SMGA): Glyoxylate and dicarboxylate metabolism
Organism: Aeromonas bestiarum
5 reactions and 10 genes.

1. (R)-3-Hydroxybutanoyl-CoA:NADP+ oxidoreductase (3HBCOAOX)
   (R)-3-hydroxybutanoyl-CoA(4-) + NADP+ <=> Acetoacetyl-CoA + H+ + NADPH  (cytosol)
   Genes: Aeromonas_bestiarum_S11_bc11__testmultiplegenomes.RAST.CDS.2776

2. Formate Dehydrogenase (FDH), EC 1.2.1.2
   Formate + NAD+ => CO2 + NADH  (cytosol)
   Genes: Aeromonas_bestiarum_S11_bc11__testmultiplegenomes.RAST.CDS.1638 or Aeromonas_bestiarum_S11_bc11__testmultiplegenomes.RAST.CDS.3531

3. Glyoxylate synthase, reversible (GLXS)
   CoA + H+ + L-malate <=> Acetyl-CoA + glyoxylate + H2O  (cytosol)
   Genes: Aeromonas_bestiarum_S11_bc11__testmultiplegenomes.RAST.CDS.1909

4. Glyoxylate Oxidase (GLXO1)
   glyoxylate + H2O + NAD+ => 2 H+ + NADH + oxalate(2-)  (cytosol)
   Genes: Aeromonas_bestiarum_S11_bc11__testmultiplegenomes.RAST.CDS.3610 or Aeromonas_bestiarum_S11_bc11__testmultiplegenomes.RAST.CDS.208 or Aeromonas_bestiarum_S11_bc11__testmultiplegenomes.RAST.CDS.3324

5. Phosphoglycolate Phosphatase (PGLYCP), EC 3.1.3.18
   2-phosphonatoglycolate(3-) + H2O => glycolate + phosphate  (cytosol)
   Genes: Aeromonas_bestiarum_S11_bc11__testmultiplegenomes.RAST.CDS.1515 or Aeromonas_bestiarum_S11_bc11__testmultiplegenomes.RAST.CDS.2444 or Aeromonas_bestiarum_S11_bc11__testmultiplegenomes.RAST.CDS.2444 or Aeromonas_bestiarum_S11_bc11__testmultiplegenomes.RAST.CDS.2549

Genes: Aeromonas_bestiarum_S11_bc11__testmultiplegenomes.RAST.CDS.2776, Aeromonas_bestiarum_S11_bc11__testmultiplegenomes.RAST.CDS.1638, Aeromonas_bestiarum_S11_bc11__testmultiplegenomes.RAST.CDS.3531, Aeromonas_bestiarum_S11_bc11__testmultiplegenomes.RAST.CDS.3610, Aeromonas_bestiarum_S11_bc11__testmultiplegenomes.RAST.CDS.208, Aeromonas_bestiarum_S11_bc11__testmultiplegenomes.RAST.CDS.3324, Aeromonas_bestiarum_S11_bc11__testmultiplegenomes.RAST.CDS.1909, Aeromonas_bestiarum_S11_bc11__testmultiplegenomes.RAST.CDS.1515, Aeromonas_bestiarum_S11_bc11__testmultiplegenomes.RAST.CDS.2444, Aeromonas_bestiarum_S11_bc11__testmultiplegenomes.RAST.CDS.2549